Organism: Arabidopsis thaliana
Source: MapMan bin assignment (PLAZA 5.0)

Genes assigned to this bin (1):
- PSRP6 (plastid-specific 50S ribosomal protein 6)

MapMan bin: Protein biosynthesis > organelle machinery > plastidial ribosome > large ribosomal subunit proteome > component psPSRP6
Identifier: 17.7.2.1.33
Parent bin: Protein biosynthesis > organelle machinery > plastidial ribosome > large ribosomal subunit proteome
